Thiamine diphosphate biosynthesis in Volvox carteri f. nagariensis

Class: Cofactor biosynthesis. Proteins placed by automatic annotation (unreviewed entries).

Sub-pathway: thiamine phosphate from 4-amino-2-methyl-5-diphosphomethylpyrimidine and 4-methyl-5-(2-phosphoethyl)-thiazole
Step 1 of 1: thiamine phosphate synthase (EC 2.5.1.3). Genes: VOLCADRAFT_89047 (D8TQN2)
  2-[(2R,5Z)-2-carboxy-4-methylthiazol-5(2H)-ylidene]ethyl phosphate + 4-amino-2-methyl-5-(diphosphooxymethyl)pyrimidine + 2 H(+) = thiamine phosphate + CO2 + diphosphate [RHEA:47844]
  4-methyl-5-(2-phosphooxyethyl)-thiazole + 4-amino-2-methyl-5-(diphosphooxymethyl)pyrimidine + H(+) = thiamine phosphate + diphosphate [RHEA:22328]
  2-(2-carboxy-4-methylthiazol-5-yl)ethyl phosphate + 4-amino-2-methyl-5-(diphosphooxymethyl)pyrimidine + 2 H(+) = thiamine phosphate + CO2 + diphosphate [RHEA:47848]

Not placed at a step:
Member. Genes: VOLCADRAFT_110035 (D8UE51)
  N(6)-(pyridoxal phosphate)-L-lysyl-[4-amino-5-hydroxymethyl-2-methylpyrimidine phosphate synthase] + L-histidyl-[4-amino-5-hydroxymethyl-2-methylpyrimidine phosphate synthase] + 2 Fe(3+) + 4 H2O = L-lysyl-[4-amino-5-hydroxymethyl-2-methylpyrimidine phosphate synthase] + (2S)-2-amino-5-hydroxy-4-oxopentanoyl-[4-amino-5-hydroxymethyl-2-methylpyrimidine phosphate synthase] + 4-amino-2-methyl-5-(phosphooxymethyl)pyrimidine + 3-oxopropanoate + 2 Fe(2+) + 2 H(+) [RHEA:65756]
